Pathway: Autophagy - other - Nothoprocta perdicaria (Chilean tinamou)
KEGG pathway npd04136
Organism: Nothoprocta perdicaria (Chilean tinamou) (Eukaryotes > Animals > Birds > Palaeognathae)
Derived from the reference map by orthology, which does not show that the pathway is active here.
Class: Cellular Processes > Transport and catabolism

Autophagy is a degradative pathway for the removal of cytoplasmic materials in eukaryotic cells, and is characterized by the formation of a double-membrane structure called the autophagosome, either in a housekeeping capacity or during stress and senescence. The process of autophagy could be divided into several stages: induction, vesicle nucleation, elongation and closure, and fusion and digestion. Most essential autophagic machineries are conserved throughout eukaryotes (see map04140 for animals and map04138 for fungi). This map is for other eukaryotes including plants and protists, where autophagy related genes (ATGs) play similar roles in the life cycle. However, autophagy has been relatively less studied in lower eukaryotes.

Interactions and regulation (reference wiring, genes placed by orthology)
- Key: -> activation, -| inhibition, => induced expression, =| repressed expression, --- binding, -+- dissociation, ..> indirect effect, -/- lost interaction, ... state change.
- RPTOR --- MTOR
- MTOR --- MLST8
- the complex of RPTOR + MTOR + MLST8 -| the complex of ULK2 + ATG13 + ATG101 (phosphorylation)
- the complex of RPTOR + MTOR + MLST8 -> IGBP1
- IGBP1 -> PPP2CA/PPP2CB
- PPP2CA/PPP2CB -| the complex of ULK2 + ATG13 + ATG101 (dephosphorylation)
- ULK2 -> ATG13
- ATG13 --- ATG101
- PIK3C3 -> 1-Phosphatidyl-D-myo-inositol (phosphorylation)
- ATG10 -> ATG12
- ATG5 --- ATG12
- ATG16L1 --- the complex of ATG12 + ATG5
- the complex of ATG16L1 + ATG12 + ATG5 -> GABARAPL2/112955779 [GABARAP] (indirect effect)
- the complex of ATG16L1 + ATG12 + ATG5 -> ATG3
- ATG3 -> GABARAPL2/112955779 [GABARAP]
- ATG4A/ATG4B/ATG4C -> GABARAPL2/112955779 [GABARAP]
- ATG4A/ATG4B/ATG4C -| the complex of GABARAPL2/112955779 [GABARAP] + Phosphatidylethanolamine
- ATG7 -> ATG12; GABARAPL2/112955779 [GABARAP]

Genes
- IGBP1 (112942313): immunoglobulin-binding protein 1 [K17606]
- ATG13 (112943807): autophagy-related protein 13 isoform X1 [K08331]
- ATG4A (112944506): cysteine protease ATG4A [K08342; EC 3.4.22.-]
- ATG4B (112944833): cysteine protease ATG4B [K08342; EC 3.4.22.-]
- ATG5 (112945119): autophagy protein 5 isoform X1 [K08339]
- RPTOR (112945291): regulatory-associated protein of mTOR [K07204]
- ATG10 (112946408): ubiquitin-like-conjugating enzyme ATG10 [K17888]
- PIK3C3 (112947417): phosphatidylinositol 3-kinase catalytic subunit type 3 [K00914; EC 2.7.1.137]
- GABARAPL2 (112947476): gamma-aminobutyric acid receptor-associated protein-like 2 [K08341]
- ATG4C (112948475): cysteine protease ATG4C [K08342; EC 3.4.22.-]
- ATG16L1 (112949225): autophagy-related protein 16-1 isoform X1 [K17890]
- ATG101 (112950298): autophagy-related protein 101 [K19730]
- ATG3 (112951689): ubiquitin-like-conjugating enzyme ATG3 [K08343]
- BECN1 (112951797): beclin-1 [K08334]
- PPP2CA (112952396): serine/threonine-protein phosphatase 2A catalytic subunit alpha isoform [K04382; EC 3.1.3.16]
- PIK3R4 (112952622): phosphoinositide 3-kinase regulatory subunit 4 [K08333; EC 2.7.11.1]
- ATG7 (112953077): ubiquitin-like modifier-activating enzyme ATG7 isoform X1 [K08337]
- PPP2CB (112953464): serine/threonine-protein phosphatase 2A catalytic subunit beta isoform [K04382; EC 3.1.3.16]
- WIPI1 (112953632): WD repeat domain phosphoinositide-interacting protein 1 [K17908]
- ULK2 (112954702): serine/threonine-protein kinase ULK2 isoform X1 [K08269; EC 2.7.11.1]
- 112955779: gamma-aminobutyric acid receptor-associated protein-like 1 [K08341]
- ATG2B (112956932): autophagy-related protein 2 homolog B isoform X1 [K17906]
- ATG12 (112958909): ubiquitin-like protein ATG12 [K08336]
- 112959109: autophagy-related protein 9A-like [K17907]
- MTOR (112959567): serine/threonine-protein kinase mTOR isoform X1 [K07203; EC 2.7.11.1]
- ATG9A (112959593): autophagy-related protein 9A [K17907]
- WIPI2 (112959770): WD repeat domain phosphoinositide-interacting protein 2 isoform X1 [K17908]
- MLST8 (112959904): target of rapamycin complex subunit LST8 isoform X1 [K08266]

Compounds on the reference map, across all species
Phosphatidylethanolamine; 1-Phosphatidyl-D-myo-inositol; 1-Phosphatidyl-1D-myo-inositol 3-phosphate
